Hydrogen sulfide biosynthesis in Brenneria alni

Class: Sulfur metabolism. Proteins placed by automatic annotation (unreviewed entries).

Sub-pathway: sulfite from sulfate
Step 1 of 3: sulfate adenylyltransferase (EC 2.7.7.4). Genes: cysN (BIY29_09255, A0A421DP12), cysD (BIY29_09250, A0A421DP57)
  sulfate + ATP + H(+) = adenosine 5'-phosphosulfate + diphosphate [RHEA:18133]
Step 2 of 3: adenylyl-sulfate kinase (EC 2.7.1.25). Genes: cysC (BIY29_09260, A0A421DP86)
  adenosine 5'-phosphosulfate + ATP = 3'-phosphoadenylyl sulfate + ADP + H(+) [RHEA:24152]
Step 3 of 3: phosphoadenylyl-sulfate reductase (thioredoxin) (EC 1.8.4.8). Genes: cysH (BIY29_09240, A0A421DPC3)
  [thioredoxin]-disulfide + sulfite + adenosine 3',5'-bisphosphate + 2 H(+) = [thioredoxin]-dithiol + 3'-phosphoadenylyl sulfate [RHEA:11724]

Sub-pathway: hydrogen sulfide from sulfite (NADPH route)
Step 1 of 1: assimilatory sulfite reductase (NADPH) (EC 1.8.1.2). Genes: cysI (BIY29_09235, A0A421DP79), cysJ (BIY29_09230, A0A421DPB9)
  hydrogen sulfide + 3 NADP(+) + 3 H2O = sulfite + 3 NADPH + 4 H(+) [RHEA:13801]
